# Protein export - Kwoniella mangroviensis
KEGG pathway kmg03060
Organism: Kwoniella mangroviensis (Eukaryotes > Fungi > Basidiomycetes > Tremellomycetes)
Projected from a reference pathway through KEGG orthologs, so not all of it need apply to this organism.
Class: Genetic Information Processing > Folding, sorting and degradation

[Genes]
I203_105737 (30161362): arsenite/tail-anchored protein-transporting ATPase [K01551; EC 7.3.2.7, 7.3.-.-]
I203_102600 (30163397): signal recognition particle subunit SRP14 [K03104]
I203_107058 (30161618): signal recognition particle subunit SRP19 [K03105]
I203_104529 (30160339): signal recognition particle subunit SRP54 [K03106; EC 3.6.5.4]
I203_105898 (30161521): signal recognition particle subunit SRP68 [K03107]
I203_108101 (30164809): signal recognition particle subunit SRP72 [K03108]
I203_100036 (30167814): signal recognition particle subunit SRP9 [K03109]
I203_102465 (30166395): YidC/Oxa1 family membrane protein insertase [K03217]
I203_104285 (30160583): protein transport protein SEC61 subunit gamma and related proteins [K07342]
I203_101882 (30162891): protein transport protein SEC61 subunit beta [K09481]
I203_101975 (30162982): endoplasmic reticulum chaperone BiP [K09490; EC 5.6.1.10]
I203_101515 (90568182): translocation protein SEC63 [K09540]
I203_106472 (30167561): mitochondrial inner membrane protease subunit 1 [K09647; EC 3.4.21.-]
I203_108363 (30165070): mitochondrial inner membrane protease subunit 2 [K09648; EC 3.4.21.-]
I203_107838 (30167959): protein transport protein SEC61 subunit alpha [K10956]
I203_107999 (30164706): signal recognition particle receptor subunit beta [K12272]
I203_107823 (30168264): translocation protein SEC62 [K12275]
I203_104999 (30159870): signal peptidase complex subunit 2 [K12947; EC 3.4.-.-]
I203_101974 (30162981): signal peptidase complex subunit 3 [K12948; EC 3.4.-.-]
I203_107291 (30161849): signal peptidase I [K13280; EC 3.4.21.89]
I203_100489 (30166875): signal recognition particle receptor subunit alpha [K13431]
I203_104001 (30166116): small glutamine-rich tetratricopeptide repeat-containing protein alpha [K16365]
I203_100623 (30167010): Golgi to ER traffic protein 4 [K23387]
I203_108481 (30165190): SRP-independent targeting protein 2 [K27164]
I203_101565 (30165430): SRP-independent targeting protein 3 [K27165]
